Bacterial invasion of epithelial cells - Populus trichocarpa (black cottonwood)
KEGG pathway pop05100
Organism: Populus trichocarpa (black cottonwood) (Eukaryotes > Plants > Eudicots > Willow family)
Derived from the reference map by orthology, which does not show that the pathway is active here.
Class: Human Diseases > Infectious disease: bacterial

## Genes
18096593: dynamin-2A [K01528; EC 3.6.5.5]
18098358: dynamin-2A isoform X1 [K01528; EC 3.6.5.5]
18108411: dynamin-2A [K01528; EC 3.6.5.5]
18099162: rac-like GTP-binding protein RHO1 [K04392]
18101047: rac-like GTP-binding protein RHO1 isoform X2 [K04392]
18103099: rac-like GTP-binding protein RAC13 [K04392]
18103773: rac-like GTP-binding protein ARAC8 [K04392]
18104560: rac-like GTP-binding protein RAC2 isoform X1 [K04392]
18105098: rac-like GTP-binding protein RAC2 [K04392]
7453646: rac-like GTP-binding protein 5 [K04392]
7458775: rac-like GTP-binding protein ARAC7 [K04392]
7467468: rac-like GTP-binding protein RAC2 [K04392]
7472117: rac-like GTP-binding protein 5 [K04392]
7475516: rac-like GTP-binding protein ARAC8 isoform X2 [K04392]
7485604: rac-like GTP-binding protein ARAC1 [K04392]
7490633: rac-like GTP-binding protein ARAC5 [K04392]
7454854: clathrin heavy chain 1 [K04646]
7474422: clathrin heavy chain 1 isoform X2 [K04646]
7487811: clathrin heavy chain 1 [K04646]
7494511: clathrin heavy chain 1 [K04646]
18105042: actin-related protein 2/3 complex subunit 5A [K05754]
7453909: actin-related protein 2/3 complex subunit 5A [K05754]
18107079: actin-related protein 2/3 complex subunit 4 isoform X1 [K05755]
18099910: actin-related protein 2/3 complex subunit 3 isoform X2 [K05756]
18111075: actin-related protein 2/3 complex subunit 3 [K05756]
7466293: actin-related protein 2/3 complex subunit 1A isoform X1 [K05757]
7459984: actin-related protein 2/3 complex subunit 2B [K05758]
7473474: actin-related protein 2/3 complex subunit 2B isoform X1 [K05758]
7481228: actin-related protein 2/3 complex subunit 2A isoform X2 [K05758]
7491454: actin-related protein 2/3 complex subunit 2A isoform X1 [K05758]
18099408: integrin-linked protein kinase 1 [K06272; EC 2.7.11.1]
18095764: mitotic spindle assembly checkpoint protein MAD2B [K13728]
7456250: actin-related protein 2 isoform X2 [K17260]
7460730: actin-related protein 3 [K18584]
7480945: actin-related protein 3 [K18584]
